Pathway: Fatty acid elongation - Agromyces archimandritae
KEGG pathway aarc00062
Organism: Agromyces archimandritae (Prokaryotes > Bacteria > Actinomycetota > Agromyces)
Projected from a reference pathway through KEGG orthologs, so not all of it need apply to this organism.
Class: Metabolism > Lipid metabolism

Reactions
* 3-Oxoacyl-CoA <=> (3S)-3-Hydroxyacyl-CoA. (3S)-3-Hydroxyacyl-CoA + NAD+ <=> 3-Oxoacyl-CoA + NADH + H+ (R01778, EC 1.1.1.35). Catalysed by 3-hydroxyacyl-CoA dehydrogenase: G127AT_06120.
* 3-Oxohexanoyl-CoA <=> (S)-Hydroxyhexanoyl-CoA. (S)-Hydroxyhexanoyl-CoA + NAD+ <=> 3-Oxohexanoyl-CoA + NADH + H+ (R04748, EC 1.1.1.35). Catalysed by 3-hydroxyacyl-CoA dehydrogenase: G127AT_06120.
* 3-Oxooctanoyl-CoA <=> (S)-3-Hydroxyoctanoyl-CoA. (S)-3-Hydroxyoctanoyl-CoA + NAD+ <=> 3-Oxooctanoyl-CoA + NADH + H+ (R04745, EC 1.1.1.35). Catalysed by 3-hydroxyacyl-CoA dehydrogenase: G127AT_06120.
* 3-Oxodecanoyl-CoA <=> (S)-Hydroxydecanoyl-CoA. (S)-Hydroxydecanoyl-CoA + NAD+ <=> 3-Oxodecanoyl-CoA + NADH + H+ (R04743, EC 1.1.1.35). Catalysed by 3-hydroxyacyl-CoA dehydrogenase: G127AT_06120.
* 3-Oxododecanoyl-CoA <=> (S)-3-Hydroxydodecanoyl-CoA. (S)-3-Hydroxydodecanoyl-CoA + NAD+ <=> 3-Oxododecanoyl-CoA + NADH + H+ (R04741, EC 1.1.1.35). Catalysed by 3-hydroxyacyl-CoA dehydrogenase: G127AT_06120.
* 3-Oxotetradecanoyl-CoA <=> (S)-3-Hydroxytetradecanoyl-CoA. (S)-3-Hydroxytetradecanoyl-CoA + NAD+ <=> 3-Oxotetradecanoyl-CoA + NADH (R04739, EC 1.1.1.35). Catalysed by 3-hydroxyacyl-CoA dehydrogenase: G127AT_06120.
* 3-Oxopalmitoyl-CoA <=> (S)-3-Hydroxyhexadecanoyl-CoA. (S)-3-Hydroxyhexadecanoyl-CoA + NAD+ <=> 3-Oxopalmitoyl-CoA + NADH + H+ (R04737, EC 1.1.1.35). Catalysed by 3-hydroxyacyl-CoA dehydrogenase: G127AT_06120.
